MapMan bin: RNA processing > RNA modification > tRNA methylation > TRM11-TRM112 tRNA guanosine-methyltransferase complex
Species: Setaria viridis
Database: MapMan bin assignment (PLAZA 5.0)
Identifier: 16.5.7.5
Parent bin: RNA processing > RNA modification > tRNA methylation
Child terms with annotated genes: RNA processing > RNA modification > tRNA methylation > TRM11-TRM112 tRNA guanosine-methyltransferase complex > component TRM11 (1); RNA processing > RNA modification > tRNA methylation > TRM11-TRM112 tRNA guanosine-methyltransferase complex > component TRM112 (1)

RNA processing > RNA modification > tRNA methylation > TRM11-TRM112 tRNA guanosine-methyltransferase complex > component TRM11 (1):
- LOC117838109 (uncharacterized LOC117838109)

RNA processing > RNA modification > tRNA methylation > TRM11-TRM112 tRNA guanosine-methyltransferase complex > component TRM112 (1):
LOC117845245
